MapMan bin: Cell cycle organisation > mitosis and meiosis > meiotic recombination > meiotic crossover > class I interference-sensitive crossover pathway > SHOC1-PTD heterodimer > endonuclease component SHOC1/ZIP2
Species: Helianthus annuus
Database: MapMan bin assignment (PLAZA 5.0)
Identifier: 13.3.5.5.1.4.2
Parent bin: Cell cycle organisation > mitosis and meiosis > meiotic recombination > meiotic crossover > class I interference-sensitive crossover pathway > SHOC1-PTD heterodimer

Genes assigned to this bin (1):
- HanXRQChr15g0495541
